MapMan bin: Chromatin organisation > nucleosome remodeling > ISWI chromatin remodeling complexes > ISWI-CRA complex > component RINGLET/RLT
Species: Eucalyptus grandis
Database: MapMan bin assignment (PLAZA 5.0)
Identifier: 12.4.2.3.1
Parent bin: Chromatin organisation > nucleosome remodeling > ISWI chromatin remodeling complexes > ISWI-CRA complex

Genes assigned to this bin (2):
- LOC104424949 (homeobox-DDT domain protein RLT2)
- LOC104440989 (homeobox-DDT domain protein RLT1)
